EMBL GEMs Lentzea kentuckyensis NRRL B 24416: TCA cycle
Organism: Lentzea kentuckyensis NRRL B 24416
4 reactions and 7 genes.
The model file names no subsystems; reactions are grouped by the subsystem or pathway that their identifiers have in BiGG, VMH, KEGG or MetaCyc, so a group may be only a fragment of its pathway.

reaction | equation | compartment | EC | gene rule | PMID
2-oxoglutarate synthase (rev) | 2-Oxoglutarate + CoA + H+ + Oxidized ferredoxin => CO2 + Succinyl-CoA + Reduced ferredoxin | cytosol | 1.2.7.3 | - | -
Pyruvate carboxylase | ATP + Bicarbonate + Pyruvate => ADP + H+ + Oxaloacetate + Phosphate | cytosol | 6.4.1.1 | WP_086660744.1 or WP_086661470.1 or WP_086662306.1 or WP_086667445.1 | -
Pyruvate dehydrogenase (dihydrolipoamide dehydrogenase) reversible | NAD+ + Dihydrolipoamide => H+ + NADH + Lipoamide | cytosol | 1.8.1.4 | WP_086664625.1 or (WP_086660915.1 and WP_086665838.1) | -
Oxoglutarate dehydrogenase (lipoamide) | 2-Oxoglutarate + H+ + Lipoamide <=> CO2 + S Succinyldihydrolipoamide | cytosol | 1.2.4.2 | - | -